Organism: Oryza rufipogon
Source: OrufipogonCyc enzyme list, placed on PMN pathways by enzyme name (computationally predicted pathway/genome database)

Steps:
1. an acetoacetyl-[acp] + NADPH + H+ => a (3R)-3-hydroxybutanoyl-[acp] + NADP+ (EC 1.1.1.100)
   no enzyme is linked to this step in the database
2. a (3R)-3-hydroxybutanoyl-[acp] => H2O + a (2E)-but-2-enoyl-[acp] (EC 4.2.1.59)
   no enzyme is linked to this step in the database
3. a (2E)-but-2-enoyl-[acp] + NADH + H+ => a butanoyl-[acp] + NAD+ (EC 1.3.1.9)
   no enzyme is linked to this step in the database
4. a butanoyl-[acp] + a malonyl-[acp] + H+ => a 3-oxohexanoyl-[acp] + CO2 + a soluble [acyl-carrier protein] (EC 2.3.1.179, 2.3.1.41)
   no enzyme is linked to this step in the database
5. a 3-oxohexanoyl-[acp] + NADPH + H+ => a (3R)-3-hydroxyhexanoyl-[acp] + NADP+ (EC 1.1.1.100)
   no enzyme is linked to this step in the database
6. a (3R)-3-hydroxyhexanoyl-[acp] => a (2E)-hex-2-enoyl-[acp] + H2O (EC 4.2.1.59)
   no enzyme is linked to this step in the database
7. a (2E)-hex-2-enoyl-[acp] + NADH + H+ => a hexanoyl-[acp] + NAD+ (EC 1.3.1.9)
   no enzyme is linked to this step in the database
8. a hexanoyl-[acp] + a malonyl-[acp] + H+ => a 3-oxooctanoyl-[acp] + CO2 + a soluble [acyl-carrier protein] (EC 2.3.1.179, 2.3.1.41)
   no enzyme is linked to this step in the database
9. a 3-oxooctanoyl-[acp] + NADPH + H+ => a (3R)-3-hydroxyoctanoyl-[acp] + NADP+ (EC 1.1.1.100)
   no enzyme is linked to this step in the database
10. a (3R)-3-hydroxyoctanoyl-[acp] => a (2E)-oct-2-enoyl-[acp] + H2O (EC 4.2.1.59)
   no enzyme is linked to this step in the database
11. a (2E)-oct-2-enoyl-[acp] + NADH + H+ => an octanoyl-[acp] + NAD+ (EC 1.3.1.9)
   no enzyme is linked to this step in the database
12. an octanoyl-[acp] + a malonyl-[acp] + H+ => a 3-oxodecanoyl-[acp] + CO2 + a soluble [acyl-carrier protein] (EC 2.3.1.179, 2.3.1.41)
   no enzyme is linked to this step in the database
13. a 3-oxodecanoyl-[acp] + NADPH + H+ => a (3R)-3-hydroxydecanoyl-[acp] + NADP+ (EC 1.1.1.100)
   no enzyme is linked to this step in the database
14. a (3R)-3-hydroxydecanoyl-[acp] => a (2E)-dec-2-enoyl-[acp] + H2O (EC 4.2.1.59)
   no enzyme is linked to this step in the database
15. a (2E)-dec-2-enoyl-[acp] + NADH + H+ => a decanoyl-[acp] + NAD+ (EC 1.3.1.9)
   no enzyme is linked to this step in the database
16. a decanoyl-[acp] + a malonyl-[acp] + H+ => a 3-oxododecanoyl-[acp] + CO2 + a soluble [acyl-carrier protein] (EC 2.3.1.179, 2.3.1.41)
   no enzyme is linked to this step in the database
17. a 3-oxododecanoyl-[acp] + NADPH + H+ => a (3R)-3-hydroxydodecanoyl-[acp] + NADP+ (EC 1.1.1.100)
   no enzyme is linked to this step in the database
18. a (3R)-3-hydroxydodecanoyl-[acp] => a (2E)-dodec-2-enoyl-[acp] + H2O (EC 4.2.1.59)
   no enzyme is linked to this step in the database
19. a (2E)-dodec-2-enoyl-[acp] + NADH + H+ => a dodecanoyl-[acp] + NAD+ (EC 1.3.1.9)
   no enzyme is linked to this step in the database
20. a dodecanoyl-[acp] + a malonyl-[acp] + H+ => a 3-oxotetradecanoyl-[acp] + CO2 + a soluble [acyl-carrier protein] (EC 2.3.1.41, 2.3.1.179)
   no enzyme is linked to this step in the database
21. a 3-oxotetradecanoyl-[acp] + NADPH + H+ => a (3R)-3-hydroxytetradecanoyl-[acp] + NADP+ (EC 1.1.1.100)
   no enzyme is linked to this step in the database
22. a (3R)-3-hydroxytetradecanoyl-[acp] => a (2E)-tetradec-2-enoyl-[acp] + H2O (EC 4.2.1.59)
   no enzyme is linked to this step in the database
23. a (2E)-tetradec-2-enoyl-[acp] + NADH + H+ => a myristoyl-[acp] + NAD+ (EC 1.3.1.9)
   no enzyme is linked to this step in the database
24. a myristoyl-[acp] + a malonyl-[acp] + H+ => a 3-oxohexadecanoyl-[acp] + CO2 + a soluble [acyl-carrier protein] (EC 2.3.1.179, 2.3.1.41)
   no enzyme is linked to this step in the database
25. a 3-oxohexadecanoyl-[acp] + NADPH + H+ => a (3R)-3-hydroxyhexadecanoyl-[acp] + NADP+ (EC 1.1.1.100)
   no enzyme is linked to this step in the database
26. a (3R)-3-hydroxyhexadecanoyl-[acp] => H2O + a (2E)-hexadec-2-enoyl-[acp] (EC 4.2.1.59)
   no enzyme is linked to this step in the database
27. a (2E)-hexadec-2-enoyl-[acp] + NADH + H+ => a palmitoyl-[acp] + NAD+ (EC 1.3.1.9)
   no enzyme is linked to this step in the database
28. a palmitoyl-[acp] + H2O => palmitate + a soluble [acyl-carrier protein] + H+ (EC 3.1.2.14)
   no enzyme is linked to this step in the database
29. palmitate + coenzyme A + ATP => palmitoyl-CoA + diphosphate + AMP (EC 6.2.1.3)
   enzyme: palmitate-CoA ligase, encoded by ORUFI11G02840, ORUFI11G04270, ORUFI11G18070, ORUFI12G03070, ORUFI12G04770, ORUFI05G02380, ORUFI01G27990, ORUFI01G29620, ORUFI05G12320, ORUFI06G03880
30. a dodecanoyl-[acp] + H2O => a soluble [acyl-carrier protein] + laurate + H+ (EC 3.1.2.21)
   no enzyme is linked to this step in the database
   follows step 19
31. laurate + coenzyme A + ATP => lauroyl-CoA + diphosphate + AMP (EC 6.2.1.2, 6.2.1.3)
   no enzyme is linked to this step in the database

Genes (10): ORUFI11G02840, ORUFI11G04270, ORUFI11G18070, ORUFI12G03070, ORUFI12G04770, ORUFI05G02380, ORUFI01G27990, ORUFI01G29620, ORUFI05G12320, ORUFI06G03880

Pathway name: palmitate biosynthesis II (bacteria and plants)

Identifier: PWY-5971
Synonyms: palmitate biosynthesis II (bacteria and plant cytoplasm)
Pathway class: Palmitate Biosynthesis
Part of: superpathway of fatty acid biosynthesis II (plant)
Linked pathways: an acetoacetyl-[acp] -> fatty acid biosynthesis initiation I; an octanoyl-[acp] -> lipoate biosynthesis and incorporation I; a (2E)-dec-2-enoyl-[acp] -> (5Z)-dodecenoate biosynthesis I; a (3R)-3-hydroxytetradecanoyl-[acp] -> lipid IVA biosynthesis
Evidence in the reference record: experimental

Summary (from the reference record of this pathway):
Palmitate is one of the most common saturated fatty acids found in animals and plants. It was discovered by Edmond Frémy in 1840 in saponified palm oil, of which it is a major component, and was named "palmitique". Palmitate is synthesized by stepwise condensation of C2 units to a growing acyl chain. Each elongation cycle results in the addition of two carbons to the acyl chain, and consists of four separate reactions. The first step is the condensation of a C2 unit with the nascent [acp]-bound acyl, forming a beta-ketoacyl-[acp] and CO2. This step is followed by reduction to a (3R)-3-hydroxyacyl-[acp], dehydration to a trans-delta2-enoyl-acyl-[acp], and a final reduction to form the elongated fatty acid-[acp]. This chain of event repeats itself several times, until the final product, palmitoyl-[acp], is formed. In plants, condensing enzyme KASI catalyzes the elongation cycle from C4 to C16 carbon length, and uses malonyl-ACP as the donor of C2 units. On the other hand, animals and lower eukaryotes such as yeast use malonyl-CoA as the C2 donor. Palmitoyl-[acp] is further extended to stearoyl-[acp] (see stearate biosynthesis II (bacteria and plants)) by condensing enzyme KASII. Additional specific condensing enzymes are required for further chain elongation to synthesize very long chain fatty acids (see very long chain fatty acid biosynthesis I).
